Solute transport > carrier-mediated transport > DMT superfamily > NST-TPT group > nucleotide sugar transporter (GONST1/2/3/4)
Brassica oleracea, MapMan bin assignment (PLAZA 5.0)

Identifier: 24.2.1.1.4
Parent bin: Solute transport > carrier-mediated transport > DMT superfamily > NST-TPT group

Genes assigned to this bin (8):
- BolC2t06999H
- BolC3t13605H
- BolC5t29308H
- BolC6t40078H
- BolC7t42833H
- BolC8t52595H
- BolC9t55281H
- BolC9t58476H
